Lysine biosynthesis - Bacillus haikouensis
KEGG pathway bhai00300
Organism: Bacillus haikouensis (Prokaryotes > Bacteria > Bacilli > Bacillus)
Projected from a reference pathway through KEGG orthologs, so not all of it need apply to this organism.
Class: Metabolism > Amino acid metabolism

[Lysine biosynthesis, acetyl-DAP pathway, aspartate => lysine (module M00525, complete in this genome)]
(1) L-Aspartate => 4-Phospho-L-aspartate. ATP + L-Aspartate <=> ADP + 4-Phospho-L-aspartate (R00480, EC 2.7.2.4). Catalysed by aspartate kinase: dapG (KJK41_09500), KJK41_16485, KJK41_18505.
(2) 4-Phospho-L-aspartate => L-Aspartate 4-semialdehyde. L-Aspartate 4-semialdehyde + Orthophosphate + NADP+ <=> 4-Phospho-L-aspartate + NADPH + H+ (R02291, EC 1.2.1.11). Catalysed by aspartate-semialdehyde dehydrogenase: asd (KJK41_09495).
(3) L-Aspartate 4-semialdehyde => (2S,4S)-4-Hydroxy-2,3,4,5-tetrahydrodipicolinate. L-Aspartate 4-semialdehyde + Pyruvate <=> (2S,4S)-4-Hydroxy-2,3,4,5-tetrahydrodipicolinate + H2O (R10147, EC 4.3.3.7). Catalysed by 4-hydroxy-tetrahydrodipicolinate synthase: dapA (KJK41_09505).
(4) (2S,4S)-4-Hydroxy-2,3,4,5-tetrahydrodipicolinate => 2,3,4,5-Tetrahydrodipicolinate. 2,3,4,5-Tetrahydrodipicolinate + NAD+ + H2O <=> (2S,4S)-4-Hydroxy-2,3,4,5-tetrahydrodipicolinate + NADH + H+ (R04198, EC 1.17.1.8). Catalysed by 4-hydroxy-tetrahydrodipicolinate reductase: dapB (KJK41_14200). Alternatively: 2,3,4,5-Tetrahydrodipicolinate + NADP+ + H2O <=> (2S,4S)-4-Hydroxy-2,3,4,5-tetrahydrodipicolinate + NADPH + H+ (R04199, EC 1.17.1.8). Catalysed by 4-hydroxy-tetrahydrodipicolinate reductase: dapB.
(5) 2,3,4,5-Tetrahydrodipicolinate => N-Acetyl-L-2-amino-6-oxopimelate. 2,3,4,5-Tetrahydrodipicolinate + Acetyl-CoA + H2O <=> N-Acetyl-L-2-amino-6-oxopimelate + CoA (R04364, EC 2.3.1.89). Catalysed by tetrahydrodipicolinate N-acetyltransferase: dapD (KJK41_08330).
(6) N-Acetyl-L-2-amino-6-oxopimelate => N6-Acetyl-LL-2,6-diaminoheptanedioate. N6-Acetyl-LL-2,6-diaminoheptanedioate + 2-Oxoglutarate <=> N-Acetyl-L-2-amino-6-oxopimelate + L-Glutamate (R04467, EC 2.6.1.-). Catalysed by aminotransferase: KJK41_08220.
(7) N6-Acetyl-LL-2,6-diaminoheptanedioate <=> LL-2,6-Diaminoheptanedioate. N6-Acetyl-LL-2,6-diaminoheptanedioate + H2O <=> Acetate + LL-2,6-Diaminoheptanedioate (R02733, EC 3.5.1.47). Catalysed by N-acetyldiaminopimelate deacetylase: KJK41_08335.
(8) LL-2,6-Diaminoheptanedioate <=> meso-2,6-Diaminoheptanedioate (R02735, EC 5.1.1.7). Catalysed by diaminopimelate epimerase: dapF (KJK41_13510).
(9) meso-2,6-Diaminoheptanedioate => L-Lysine. meso-2,6-Diaminoheptanedioate <=> L-Lysine + CO2 (R00451, EC 4.1.1.20). Catalysed by diaminopimelate decarboxylase: lysA (KJK41_14600), lysA (KJK41_03375).

[Lysine biosynthesis, succinyl-DAP pathway, aspartate => lysine (module M00016, partly present)]
(1) L-Aspartate => 4-Phospho-L-aspartate. Reaction R00480 (dapG, KJK41_16485, KJK41_18505), as in step 1 of module M00525.
(2) 4-Phospho-L-aspartate => L-Aspartate 4-semialdehyde. Reaction R02291 (asd), as in step 2 of module M00525.
(3) L-Aspartate 4-semialdehyde => (2S,4S)-4-Hydroxy-2,3,4,5-tetrahydrodipicolinate. Reaction R10147 (dapA), as in step 3 of module M00525.
(4) (2S,4S)-4-Hydroxy-2,3,4,5-tetrahydrodipicolinate => 2,3,4,5-Tetrahydrodipicolinate. Reaction R04198 (dapB), as in step 4 of module M00525. Alternatively: Reaction R04199 (dapB), as in step 4 of module M00525.
(5) 2,3,4,5-Tetrahydrodipicolinate => N-Succinyl-2-L-amino-6-oxoheptanedioate. Reaction R04365. No gene is listed for this step.
(6) N-Succinyl-2-L-amino-6-oxoheptanedioate <=> N-Succinyl-LL-2,6-diaminoheptanedioate. N-Succinyl-LL-2,6-diaminoheptanedioate + 2-Oxoglutarate <=> N-Succinyl-2-L-amino-6-oxoheptanedioate + L-Glutamate (R04475, EC 2.6.1.17). Catalysed by acetylornithine/N-succinyldiaminopimelate aminotransferase: KJK41_01855.
(7) N-Succinyl-LL-2,6-diaminoheptanedioate => LL-2,6-Diaminoheptanedioate. N-Succinyl-LL-2,6-diaminoheptanedioate + H2O <=> Succinate + LL-2,6-Diaminoheptanedioate (R02734, EC 3.5.1.18). Catalysed by succinyl-diaminopimelate desuccinylase: pepV (KJK41_17200).
(8) LL-2,6-Diaminoheptanedioate <=> meso-2,6-Diaminoheptanedioate. Reaction R02735 (dapF), as in step 8 of module M00525.
(9) meso-2,6-Diaminoheptanedioate => L-Lysine. Reaction R00451 (lysA), as in step 9 of module M00525.

[Further reactions]
- 2-Oxoadipate <=> L-2-Aminoadipate. L-2-Aminoadipate + 2-Oxoglutarate <=> 2-Oxoadipate + L-Glutamate (R01939, EC 2.6.1.39). Catalysed by 2-aminoadipate transaminase: KJK41_21570.
- meso-2,6-Diaminoheptanedioate => UDP-N-acetylmuramoyl-L-alanyl-gamma-D-glutamyl-meso-2,6-diaminopimelate. ATP + UDP-N-acetylmuramoyl-L-alanyl-D-glutamate + meso-2,6-Diaminoheptanedioate <=> ADP + Orthophosphate + UDP-N-acetylmuramoyl-L-alanyl-gamma-D-glutamyl-meso-2,6-diaminopimelate (R02788, EC 6.3.2.13). Catalysed by UDP-N-acetylmuramoyl-L-alanyl-D-glutamate--2,6-diaminopimelate ligase: KJK41_08755.
- UDP-N-acetylmuramoyl-L-alanyl-gamma-D-glutamyl-meso-2,6-diaminopimelate => UDP-N-acetylmuramoyl-L-alanyl-D-glutamyl-6-carboxy-L-lysyl-D-alanyl-D-alanine. ATP + UDP-N-acetylmuramoyl-L-alanyl-gamma-D-glutamyl-meso-2,6-diaminopimelate + D-Alanyl-D-alanine <=> ADP + Orthophosphate + UDP-N-acetylmuramoyl-L-alanyl-D-glutamyl-6-carboxy-L-lysyl-D-alanyl-D-alanine (R04617, EC 6.3.2.10). Catalysed by UDP-N-acetylmuramoyl-tripeptide--D-alanyl-D-alanine ligase: KJK41_16620, KJK41_01255.
- L-Homoserine <=> L-Aspartate 4-semialdehyde. L-Homoserine + NAD+ <=> L-Aspartate 4-semialdehyde + NADH + H+ (R01773, EC 1.1.1.3). Catalysed by homoserine dehydrogenase: KJK41_02400.
- L-Homoserine <=> L-Aspartate 4-semialdehyde. L-Homoserine + NADP+ <=> L-Aspartate 4-semialdehyde + NADPH + H+ (R01775, EC 1.1.1.3). Catalysed by homoserine dehydrogenase: KJK41_02400.

[Compounds on the reference map, across all species]
Acetyl-CoA; 2-Oxoglutarate; L-Lysine; L-Aspartate; L-Homoserine; 2-Oxoadipate; L-Aspartate 4-semialdehyde; N6-(L-1,3-Dicarboxypropyl)-L-lysine; LL-2,6-Diaminoheptanedioate; meso-2,6-Diaminoheptanedioate; L-2-Aminoadipate; (R)-2-Hydroxybutane-1,2,4-tricarboxylate; 4-Phospho-L-aspartate; L-2-Amino-6-oxoheptanedioate; 2,3,4,5-Tetrahydrodipicolinate; (Z)-But-1-ene-1,2,4-tricarboxylate; L-2-Aminoadipate 6-semialdehyde; N6-Acetyl-LL-2,6-diaminoheptanedioate; N-Succinyl-LL-2,6-diaminoheptanedioate; N-Succinyl-2-L-amino-6-oxoheptanedioate; UDP-N-acetylmuramoyl-L-alanyl-gamma-D-glutamyl-meso-2,6-diaminopimelate; UDP-N-acetylmuramoyl-L-alanyl-D-glutamyl-6-carboxy-L-lysyl-D-alanyl-D-alanine; alpha-Aminoadipoyl-S-acyl enzyme; N-Acetyl-L-2-amino-6-oxopimelate; L-2-Aminoadipate adenylate; Homoisocitrate; L-Pyrrolysine; LysW-gamma-L-alpha-aminoadipate; LysW-gamma-L-alpha-aminoadipyl 6-phosphate; LysW-gamma-L-alpha-aminoadipate 6-semialdehyde; LysW-gamma-L-lysine; (2S,4S)-4-Hydroxy-2,3,4,5-tetrahydrodipicolinate; (2R,3R)-3-Methylornithine; (2R,3R)-3-Methylornithinyl-N6-lysine; (2R,3R)-3-Methylglutamyl-5-semialdehyde-N6-lysine

[Modules complete in this genome]
- Lysine biosynthesis, acetyl-DAP pathway, aspartate => lysine (M00525)

[Related pathways]
- Glycolysis / Gluconeogenesis; Citrate cycle (TCA cycle); Alanine, aspartate and glutamate metabolism; Glycine, serine and threonine metabolism; Lysine degradation; Peptidoglycan biosynthesis; Pyruvate metabolism
